One subsystem of EMBL GEMs Novosphingobium resinovorum SA1, a genome-scale metabolic model of Novosphingobium resinovorum SA1: 3 reactions and 9 genes.
The model file names no subsystems; reactions are grouped by the subsystem or pathway that their identifiers have in BiGG, VMH, KEGG or MetaCyc, so a group may be only a fragment of its pathway.

reaction | equation | compartment | EC | gene rule | PMID
Acyl-CoA dehydrogenase (butanoyl-CoA) | Crotonoyl-CoA + H+ + NADH -> Butanoyl-CoA + NAD+ | cytosol | 1.3.99.2 | BES08_RS01510 or BES08_RS18320 or BES08_RS04980 or BES08_RS23245 or BES08_RS26660 | -
Acyl-CoA dehydrogenase (hexanoyl-CoA) | H+ + Trans-Hex-2-enoyl-CoA + NADH -> Hexanoyl-CoA (n-C6:0CoA) + NAD+ | cytosol | 1.3.1.44 | BES08_RS01510 or BES08_RS18320 or BES08_RS20425 or BES08_RS23245 | -
Fatty acid  CoA ligase  tetradecanoate | ATP + CoA + Tetradecanoate (n-C14:0) -> AMP + Diphosphate + Tetradecanoyl-CoA (n-C14:0CoA) | cytosol | - | BES08_RS23060 or WP_051035833.1 or BES08_RS19985 | -

Subsystem: Fatty Acid Degradation